Organism: Psychroflexus gondwanensis ACAM 44. Proteins placed by automatic annotation (unreviewed entries).

Sub-pathway: L-serine from 3-phospho-D-glycerate
Step 1 of 3: phosphoglycerate dehydrogenase (EC 1.1.1.95); 2-oxoglutarate reductase (EC 1.1.1.399). Genes: pgond44_01075 (N1WQV5)
  (2R)-3-phosphoglycerate + NAD(+) = 3-phosphooxypyruvate + NADH + H(+) [RHEA:12641]
  (R)-2-hydroxyglutarate + NAD(+) = 2-oxoglutarate + NADH + H(+) [RHEA:49612]
Step 2 of 3: phosphoserine transaminase (EC 2.6.1.52). Genes: serC (pgond44_06705, N1WRC1)
  O-phospho-L-serine + 2-oxoglutarate = 3-phosphooxypyruvate + L-glutamate [RHEA:14329]
  4-(phosphooxy)-L-threonine + 2-oxoglutarate = (R)-3-hydroxy-2-oxo-4-phosphooxybutanoate + L-glutamate [RHEA:16573]

Pathway: L-serine biosynthesis (amino-acid biosynthesis) in Psychroflexus gondwanensis ACAM 44.
